# Disc1
Organism: Rattus norvegicus (translated from human by orthology)
Evidence: text mining, prediction, high-throughput screens or automatic expansion of pathway diagrams; not curated as such by hand
Identifier: Q810H6
Protein name: Disrupted in schizophrenia 1 homolog

Text-mined or predicted regulation:
Cdk5 (Cyclin-dependent kinase 5) acts on Disc1 [REACH, Sparser; PMID 25805966, 26944284]
A6HID6 induces transcription of Disc1 [ExTRI; PMID 20454457]
A6I1X6 induces transcription of Disc1 [ExTRI; PMID 20454457]
A6J1K2 induces transcription of Disc1 [ExTRI; PMID 20454457]
Tp53 (Cellular tumor antigen p53) regulates transcription of Disc1 [PAZAR, DoRothEA confidence D; PMID 21394211]
Transcription factors without a cited paper, each regulates transcription of Disc1: A0A8I5ZMQ8, A6IHU9, A6KC47, Egr1, Esr1, Foxa1, Foxp1, Gata2, Gata3, Hnf4a, Mitf, Prdm14, Spi1, Tal1, Tfap2c [PAZAR, DoRothEA confidence D]; Ascl1, Nr4a1, Snapc4 [ReMap, DoRothEA confidence D]; Fos [JASPAR, PAZAR, DoRothEA confidence C]
Phosphorylation at Ser714 by Cdk5 [REACH, Sparser; PMID 25805966, 26944284]